# Protein homeostasis > ubiquitin-proteasome system > 26S proteasome > 20S core particle > beta-type components

Organism: Selaginella moellendorffii
Source: MapMan bin assignment (PLAZA 5.0)

Protein homeostasis > ubiquitin-proteasome system > 26S proteasome > 20S core particle > beta-type components > component beta type-1 (1):
SMO117G0031

Protein homeostasis > ubiquitin-proteasome system > 26S proteasome > 20S core particle > beta-type components > component beta type-2 (1):
SMO145G0014

Protein homeostasis > ubiquitin-proteasome system > 26S proteasome > 20S core particle > beta-type components > component beta type-3 (1):
- SMO351G0402

Protein homeostasis > ubiquitin-proteasome system > 26S proteasome > 20S core particle > beta-type components > component beta type-4 (1):
SMO364G0169

Protein homeostasis > ubiquitin-proteasome system > 26S proteasome > 20S core particle > beta-type components > component beta type-5 (1):
- SMO147G0030

Protein homeostasis > ubiquitin-proteasome system > 26S proteasome > 20S core particle > beta-type components > component beta type-6 (2):
SMO114G0021, SMO298G0001

Protein homeostasis > ubiquitin-proteasome system > 26S proteasome > 20S core particle > beta-type components > component beta type-7 (1):
- SMO228G0053

Identifier: 19.2.5.1.2
Parent bin: Protein homeostasis > ubiquitin-proteasome system > 26S proteasome > 20S core particle
Child terms with annotated genes: Protein homeostasis > ubiquitin-proteasome system > 26S proteasome > 20S core particle > beta-type components > component beta type-1 (1); Protein homeostasis > ubiquitin-proteasome system > 26S proteasome > 20S core particle > beta-type components > component beta type-2 (1); Protein homeostasis > ubiquitin-proteasome system > 26S proteasome > 20S core particle > beta-type components > component beta type-3 (1); Protein homeostasis > ubiquitin-proteasome system > 26S proteasome > 20S core particle > beta-type components > component beta type-4 (1); Protein homeostasis > ubiquitin-proteasome system > 26S proteasome > 20S core particle > beta-type components > component beta type-5 (1); Protein homeostasis > ubiquitin-proteasome system > 26S proteasome > 20S core particle > beta-type components > component beta type-6 (2); Protein homeostasis > ubiquitin-proteasome system > 26S proteasome > 20S core particle > beta-type components > component beta type-7 (1)
